Pathway: Penicillin and cephalosporin biosynthesis - Clostridium butyricum
KEGG pathway cbut00311
Organism: Clostridium butyricum (Prokaryotes > Bacteria > Clostridia > Clostridium)
Projected from a reference pathway through KEGG orthologs, so not all of it need apply to this organism.
Class: Metabolism > Biosynthesis of other secondary metabolites

Penicillins (Penams) and cephalosporins (cephems) are beta-lactam antibiotics containing 6-aminopenicillanate (6-APA) and 7-aminocephalosporanate (7-ACA) nuclei, respectively. 6-APA and 7-ACA are key intermediates for a variety of semisynthetic penicillin and cephalosporin derivatives. Penicillins are produced only by fungi, while cephalosporins (including cephamycins) are produced by fungi and bacteria. Both antibiotics are synthesized from L-2-aminoadipate, L-cysteine and L-valine through a common pathway. It starts with the condensation of these three amino acids by the non-ribosomal peptide synthetase to form the tripeptide delta-(L-2-aminoadipyl)-L-cysteinyl-D-valine (ACV). The linear ACV tripeptide is then converted to bicyclic isopenicillin N by isopenicillin N synthase, in which the beta-lactam ring is formed. Isopenicillin N is the branch point of penicillin and cephalosporin pathways.

Reactions:
- Cephalosporin C => Deacetylcephalosporin C. Cephalosporin C + H2O <=> Deacetylcephalosporin C + Acetate (R03062, EC 3.1.1.41). Catalysed by cephalosporin-C deacetylase: ATN24_15400, ATN24_15405.
- Penicillin => Penicilloic acid. Penicillin + H2O <=> Penicilloic acid (R06363, EC 3.5.2.6). Catalysed by beta-lactamase class A: ATN24_16260, ATN24_06665.
